AGORA2 Aerococcus viridans LL1: Fructose and mannose metabolism
Organism: Aerococcus viridans LL1
18 reactions and 29 genes.

1. ATP:erythritol 4-phosphotransferase
   ATP + Erythritol <-> ADP + D-Erythritol 4-phosphate  (cytosol)
   Genes: WP_016897111.1 or Y15_RS0104055

2. Fructose-2, 6-Bisphosphate 2-Phosphatase, EC 3.1.3.46
   beta-D-fructofuranose 2,6-bisphosphate(4-) + H2O -> D-Fructose 6-phosphate + phosphate  (cytosol)
   Genes: Y15_RS09810
   KEGG R02731; MetaNetX MNXR99466

3. ADP:D-fructose-6-phosphate 1-phosphotransferase
   ADP + D-Fructose 6-phosphate <-> AMP + D-Fructose 1,6-bisphosphate + H+  (cytosol)
   Genes: WP_016896422.1 or Y15_RS0100430

4. ITP:D-fructose-6-phosphate 1-phosphotransferase
   D-Fructose 6-phosphate + ITP(3-) <-> D-Fructose 1,6-bisphosphate + H+ + IDP(3-)  (cytosol)
   Genes: WP_016896511.1 or Y15_RS0104655 or Y15_RS0100880

5. mannitol-1-phosphate 5-dehydrogenase, EC 1.1.1.17
   D-Mannitol 1-phosphate + NAD+ <-> D-Fructose 6-phosphate + H+ + NADH  (cytosol)
   Genes: (Y15_RS0104975 or WP_016897285.1) or (Y15_RS0104975 or WP_016897285.1)
   MetaNetX MNXR83262

6. Mannose-6-Phosphate Isomerase, EC 5.3.1.8
   D-Mannose 6-phosphate <-> D-Fructose 6-phosphate  (cytosol)
   Genes: Y15_RS0100810 or WP_016896498.1 or Y15_RS0101890
   KEGG R01819; MetaNetX MNXR101382

7. UTP:D-Fructose-6-Phosphate 1-Phosphotransferase
   D-Fructose 6-phosphate + UTP -> D-Fructose 1,6-bisphosphate + H+ + UDP  (cytosol)
   Genes: WP_016896511.1 or Y15_RS0104655 or Y15_RS0100880
   MetaNetX MNXR105312

8. L-fuculose 1-phosphate aldolase, EC 4.1.2.17
   L-Fuculose 1-phosphate <-> Dihydroxyacetone phosphate + (S)-lactaldehyde  (cytosol)
   Genes: WP_016898002.1
   MetaNetX MNXR82812

9. D-Fructose 1-Phosphate D-Glyceraldehyde-3-Phosphate-Lyase, EC 4.1.2.13
   D-Fructose 1-phosphate <-> Dihydroxyacetone phosphate + D-Glyceraldehyde  (cytosol)
   Genes: Y15_RS0109075 or Y15_RS0108095
   Rhea 30854; KEGG R02568; MetaNetX MNXR99460

10. Triokinase, EC 2.7.1.28
   ATP + D-Glyceraldehyde -> ADP + Glyceraldehyde 3-phosphate + H+  (cytosol)
   Genes: Y15_RS0101755
   KEGG R01059; MetaNetX MNXR104940

11. Fucokinase, EC 2.7.1.52
   ATP + L-fucose -> ADP + L-Fucose 1-phosphate + H+  (cytosol)
   Genes: WP_016897152.1 or Y15_RS0104260
   MetaNetX MNXR99595

12. Mannose-1-Phosphate Guanylyltransferase (GDP), EC 2.7.7.22
   GDP + H+ + D-Mannose 1-phosphate -> GDP-alpha-D-mannose(2-) + phosphate  (cytosol)
   Genes: Y15_RS09545 or Y15_RS09545
   Rhea 12908; KEGG R00883; MetaNetX MNXR101376

13. Alpha-galactosidase (EC 3.2.1.22)
   H2O + mannotriose (beta-1,4) <-> D-Galactose + Melibiose  (cytosol)
   Genes: Y15_RS0104210
   MetaNetX MNXR79744

14. salicylaldehyde:NAD+ oxidoreductase
   H2O + NAD+ + Salicylaldehyde <-> 2 H+ + NADH + Salicylic acid, o-Hydroxybenzoic acid  (cytosol)
   Genes: WP_016896742.1 or Y15_RS0102130

15. xylose isomerase, EC 5.3.1.5
   D-glucose <-> D-Fructose  (cytosol)
   Genes: WP_016898063.1 or (Y15_RS0106655 or WP_016897568.1)
   MetaNetX MNXR93649

16. Hexokinase (D-Fructose:ATP), EC 2.7.1.1, 2.7.1.4
   ATP + D-Fructose -> ADP + D-Fructose 6-phosphate + H+  (cytosol)
   Genes: WP_016896828.1 or Y15_RS0102580
   KEGG R00867; MetaNetX MNXR100614

17. Ketohexokinase, EC 2.7.1.3
   ATP + D-Fructose -> ADP + D-Fructose 1-phosphate + H+  (cytosol)
   Genes: Y15_RS0106335
   Rhea 18148; KEGG R00866; MetaNetX MNXR100936

18. UTP:D-Tagatose 6-phosphate 1-phosphotransferase
   D-Tagatose 6-phosphate + UTP <-> H+ + D-Tagatose 1,6-biphosphate + UDP  (cytosol)
   Genes: Y15_RS0104655 or Y15_RS0100880 or WP_016896511.1